MapMan bin: DNA damage response > nonhomologous end-joining (NHEJ) repair > Ku70-Ku80 helicase complex > component KU80
Species: Fragaria vesca
Database: MapMan bin assignment (PLAZA 5.0)
Identifier: 14.4.1.2
Parent bin: DNA damage response > nonhomologous end-joining (NHEJ) repair > Ku70-Ku80 helicase complex

Genes assigned to this bin (1):
- FvH4_7g11900
